Histidine biosynthesis in Neochlamydia S13

Genome GCF_000648235.2 (Chlamydiota); 1 of 11 orthologous groups present.

- PrsA, Phosphoribosylpyrophosphate synthetase (COG0462; EC 2.7.6.1): TY21_RS01565 (WP_042243020.1, 308 aa)
  D-ribose 5-phosphate + ATP = 5-phospho-alpha-D-ribose 1-diphosphate + AMP + H(+)
Not found in this genome: HisG (COG0040), HisI2 (COG0140), HisI1 (COG0139), HisA (COG0106), HisF (COG0107), HisH (COG0118), HisB2 (COG0131), HisB1/GmhB (COG0241), HIS2 (COG1387), HisD (COG0141)
